Nucleotide interconversion in Pantoea sp YR343
Subsystem of AGORA2 Pantoea sp YR343, a genome-scale metabolic model of Pantoea sp YR343, version 2.01. It holds 68 reactions and 47 genes.
Reactions are grouped by the subsystem they have in other AGORA2 strains.

1. 2,3-Cyclic UMP 3-nucleotidohydrolase, EC 3.1.4.16
   2,3-cyclic UMP(1-) + Water => 3-UMP(2-) + proton  (cytoplasm)
   Genes: PMI39_RS05515
   MetaNetX MNXR34

2. 2,3-Cyclic CMP 3-nucleotidohydrolase, EC 3.1.4.16
   2,3-Cyclic CMP + Water => 3-cmp + proton  (cytoplasm)
   Genes: PMI39_RS05515
   MetaNetX MNXR35

3. 2,3-Cyclic AMP 3-nucleotidohydrolase, EC 3.1.4.16
   2,3-Cyclic AMP + Water => 3-AMP(2-) + proton  (cytoplasm)
   Genes: PMI39_RS05515
   MetaNetX MNXR36

4. 2,3-Cyclic GMP 3-nucleotidohydrolase, EC 3.1.4.16
   2,3-Cyclic GMP + Water => 3-GMP + proton  (cytoplasm)
   Genes: PMI39_RS05515
   MetaNetX MNXR37

5. Adenylate Kinase, EC 2.7.4.3
   AMP + ATP <=> 2 ADP  (cytoplasm)
   Genes: PMI39_RS06205
   Rhea 12976; KEGG R00127; MetaNetX MNXR95450

6. Adenylate Cyclase, EC 4.6.1.1
   ATP => 3,5-cyclic AMP(1-) + Diphosphate  (cytoplasm)
   Genes: PMI39_RS05080 or PMI39_RS11395 or PMI39_RS05080 or PMI39_RS11395
   Rhea 15392; KEGG R00089; MetaNetX MNXR95444

7. ADPribose Diphosphatase, EC 3.6.1.13
   ADPribose + Water => AMP + 2 proton + alpha-D-Ribose 5-phosphate  (cytoplasm)
   Genes: PMI39_RS06875 or PMI39_RS05025
   MetaNetX MNXR95480

8. AMP nucleosidase, EC 3.2.2.4
   AMP + Water => Adenine + alpha-D-Ribose 5-phosphate  (cytoplasm)
   Genes: PMI39_RS10665
   MetaNetX MNXR68363

9. Purine-Nucleoside Phosphorylase (Adenosine), EC 2.4.2.1
   Adenosine + hydrogenphosphate <=> Adenine + alpha-D-Ribose 1-phosphate  (cytoplasm)
   Genes: PMI39_RS24760 or PMI39_RS05870
   Rhea 27645; KEGG R01561; MetaNetX MNXR103343

10. Purine-Nucleoside Phosphorylase (Xanthosine), EC 2.4.2.-, 2.4.2.1
   hydrogenphosphate + xanthosine <=> alpha-D-Ribose 1-phosphate + Xanthine  (cytoplasm)
   Genes: PMI39_RS24760 or PMI39_RS05870
   Rhea 27641; KEGG R02297; MetaNetX MNXR103349

11. Ap4A hydrolase, EC 3.6.1.41
   P(1),P(4)-bis(5-adenosyl) tetraphosphate(4-) + Water => 2 ADP + 2 proton  (cytoplasm)
   Genes: PMI39_RS18345
   MetaNetX MNXR734

12. 3, 5-Bisphosphate Nucleotidase, EC 3.1.3.7, 3.1.3.97
   Water + adenosine 3,5-bismonophosphate(4-) => AMP + hydrogenphosphate  (cytoplasm)
   Genes: PMI39_RS05510
   Rhea 10043; KEGG R00188; MetaNetX MNXR96321

13. ATPcytidine 5-Phosphotransferase, EC 2.7.1.213, 2.7.1.48
   ATP + Cytidine => ADP + CMP + proton  (cytoplasm)
   Genes: PMI39_RS08910
   Rhea 24677; KEGG R00513; MetaNetX MNXR97041

14. cytidine kinase (GTP), EC 2.7.1.213, 2.7.1.48
   Cytidine + GTP => CMP + GDP + proton  (cytoplasm)
   Genes: PMI39_RS08910
   Rhea 28165; KEGG R00517; MetaNetX MNXR97042

15. Cytidylate Kinase (CMP), EC 2.7.4.14, 2.7.4.25
   ATP + CMP <=> ADP + CDP  (cytoplasm)
   Genes: PMI39_RS02530
   Rhea 11603; KEGG R00512; MetaNetX MNXR97047

16. Nucleoside-Diphosphate Kinase (ATP:CDP), EC 2.7.4.6
   ATP + CDP <=> ADP + CTP  (cytoplasm)
   Genes: PMI39_RS17265
   Rhea 25240; KEGG R00570; MetaNetX MNXR101936

17. dCTP deaminase, EC 3.5.4.13
   CTP + Water + proton => Ammonium + UTP  (cytoplasm)
   Genes: PMI39_RS08905
   MetaNetX MNXR82167

18. CTP Synthase (NH3), EC 6.3.4.2
   ATP + Ammonium + UTP => ADP + CTP + 2 proton + hydrogenphosphate  (cytoplasm)
   Genes: PMI39_RS22855 or PMI39_RS08015
   Rhea 16600; KEGG R00571; MetaNetX MNXR96944

19. ribonucleoside-triphosphate reductase (CTP), EC 1.17.4.2
   CTP + Reduced thioredoxin => dCTP + Water + Oxidized thioredoxin  (cytoplasm)
   Genes: PMI39_RS07165
   KEGG R02022; MetaNetX MNXR104076

20. dCTP deaminase, EC 3.5.4.13
   dCTP + Water + proton => dUTP + Ammonium  (cytoplasm)
   Genes: PMI39_RS08905
   Rhea 22683; KEGG R02325; MetaNetX MNXR97201

21. Nucleoside-Diphosphate Kinase (ATP:dUDP), EC 2.7.4.6
   ATP + dUDP <=> ADP + dUTP  (cytoplasm)
   Genes: PMI39_RS17265
   Rhea 28585; KEGG R02331; MetaNetX MNXR101938

22. Nucleoside-Diphosphate Kinase (ATP:dCDP), EC 2.7.4.6
   ATP + dCDP <=> ADP + dCTP  (cytoplasm)
   Genes: PMI39_RS17265
   Rhea 27681; KEGG R02326; MetaNetX MNXR101939

23. UTPcytidine 5-phosphotransferase, EC 2.7.1.48
   Cytidine + UTP => CMP + proton + UDP  (cytoplasm)
   Genes: PMI39_RS08910
   MetaNetX MNXR73672

24. Nucleoside-Diphosphate Kinase (ATP:UDP), EC 2.7.4.6
   ATP + UDP <=> ADP + UTP  (cytoplasm)
   Genes: PMI39_RS17265
   Rhea 25101; KEGG R00156; MetaNetX MNXR101935

25. ribonucleoside-triphosphate reductase (UTP), EC 1.17.4.2
   Reduced thioredoxin + UTP => dUTP + Water + Oxidized thioredoxin  (cytoplasm)
   Genes: PMI39_RS07165
   KEGG R02023; MetaNetX MNXR104079

26. Ribonucleoside-Diphosphate Reductase (CDP), EC 1.17.4.1
   CDP + Reduced thioredoxin => dCDP + Water + Oxidized thioredoxin  (cytoplasm)
   Genes: PMI39_RS09460 or (PMI39_RS00885 and PMI39_RS00880 and PMI39_RS00890) or PMI39_RS09455
   KEGG R02024; MetaNetX MNXR104064

27. Cytidylate Kinase (dCMP), EC 2.7.4.13, 2.7.4.14, 2.7.4.25
   ATP + dCMP <=> ADP + dCDP  (cytoplasm)
   Genes: PMI39_RS02530
   Rhea 25097; KEGG R01665; MetaNetX MNXR97053

28. Deoxyguanylate Kinase (dGMP:ATP), EC 2.7.4.12, 2.7.4.13, 2.7.4.8
   ATP + dGMP <=> ADP + dGDP  (cytoplasm)
   Genes: PMI39_RS10740 or PMI39_RS21485
   Rhea 12700; KEGG R02090; MetaNetX MNXR97320

29. Nucleoside-Diphosphate Kinase (ATP:dGDP), EC 2.7.4.6
   ATP + dGDP <=> ADP + dGTP  (cytoplasm)
   Genes: PMI39_RS17265
   Rhea 27693; KEGG R01857; MetaNetX MNXR96118

30. Nucleoside triphosphate tripolyhydrolase, EC 3.1.5.1
   dGTP + Water => Deoxyguanosine + triphosphate(5-)  (cytoplasm)
   Genes: PMI39_RS17850
   MetaNetX MNXR69563

31. adenylate kinase (Inorganic triphosphate), EC 2.7.4.3
   AMP + triphosphate(5-) <=> ADP + Diphosphate  (cytoplasm)
   Genes: PMI39_RS06205
   MetaNetX MNXR480

32. Deoxyuridine Kinase (ATP:Deoxyuridine), EC 2.7.1.145, 2.7.1.21
   ATP + Deoxyuridine => ADP + dUMP + proton  (cytoplasm)
   Genes: PMI39_RS13220
   Rhea 28209; KEGG R02099; MetaNetX MNXR97817

33. Thymidylate Synthase, EC 2.1.1.45
   dUMP + 5,10-Methylenetetrahydrofolate => 7,8-Dihydrofolate + dTMP  (cytoplasm)
   Genes: PMI39_RS20065
   KEGG R02101; MetaNetX MNXR104889

34. DTMP Kinase, EC 2.7.4.12, 2.7.4.13, 2.7.4.9
   ATP + dTMP => ADP + dTDP  (cytoplasm)
   Genes: PMI39_RS04165 or PMI39_RS23695
   Rhea 13520; KEGG R02094; MetaNetX MNXR97804

35. Nucleoside-Diphosphate Kinase (ATP:dTDP), EC 2.7.4.6
   ATP + dTDP <=> ADP + dTTP  (cytoplasm)
   Genes: PMI39_RS17265
   Rhea 27685; KEGG R02093; MetaNetX MNXR101937

36. Deoxyuridine Phosphorylase, EC 2.4.2.1, 2.4.2.2, 2.4.2.3, 2.4.2.4
   Deoxyuridine + hydrogenphosphate <=> 2-Deoxy-D-ribose 1-phosphate + uracil  (cytoplasm)
   Genes: PMI39_RS05870 or PMI39_RS24760
   Rhea 22827; KEGG R02484; MetaNetX MNXR97818

37. guanosine-5-triphosphate,3-diphosphate diphosphatase, EC 3.6.1.40
   Guanosine 3-diphosphate 5-triphosphate + Water => proton + hydrogenphosphate + Guanosine 3,5-bis(diphosphate)  (cytoplasm)
   Genes: PMI39_RS11285
   MetaNetX MNXR69191

38. guanosine-3,5-bis(diphosphate) 3-diphosphatase, EC 3.1.7.2
   Water + Guanosine 3,5-bis(diphosphate) => GDP + Diphosphate  (cytoplasm)
   Genes: PMI39_RS21495
   MetaNetX MNXR69771

39. Inosine hydrolase, EC 3.2.2.8
   Water + Inosine => Hypoxanthine + D-ribose  (cytoplasm)
   Genes: PMI39_RS15660
   MetaNetX MNXR69281

40. hypoxanthine dehydrogenase, EC 1.17.1.4
   Water + Hypoxanthine + Nicotinamide adenine dinucleotide => proton + Nicotinamide adenine dinucleotide - reduced + Xanthine  (cytoplasm)
   Genes: PMI39_RS12210 or PMI39_RS07010 or PMI39_RS07015 or PMI39_RS07015
   Rhea 24673; KEGG R01768; MetaNetX MNXR100747

41. Nucleoside-Diphosphate Kinase (ATP:GDP), EC 2.7.4.6
   ATP + GDP <=> ADP + GTP  (cytoplasm)
   Genes: PMI39_RS17265
   Rhea 27689; KEGG R00330; MetaNetX MNXR96119

42. 5-Nucleotidase (dAMP), EC 3.1.3.5, 3.1.3.89
   dAMP(2-) + Water => 2-deoxyadenosine + hydrogenphosphate  (cytoplasm)
   Genes: PMI39_RS06185
   Rhea 29374; KEGG R02088; MetaNetX MNXR102036

43. Deoxyadenosine Deaminase, EC 3.5.4.4
   2-deoxyadenosine + Water + proton => Deoxyinosine + Ammonium  (cytoplasm)
   Genes: PMI39_RS22745
   Rhea 28193; KEGG R02556; MetaNetX MNXR97076

44. 5-Nucleotidase (AMP), EC 3.1.3.5
   AMP + Water => Adenosine + hydrogenphosphate  (cytoplasm)
   Genes: PMI39_RS06185
   Rhea 29378; KEGG R00183; MetaNetX MNXR102037

45. 5-Nucleotidase (dGMP), EC 3.1.3.5, 3.1.3.89
   dGMP + Water => Deoxyguanosine + hydrogenphosphate  (cytoplasm)
   Genes: PMI39_RS06185
   Rhea 29382; KEGG R01968; MetaNetX MNXR102038

46. Ribonucleoside-Diphosphate Reductase (ADP), EC 1.17.4.1
   ADP + Reduced thioredoxin => dADP + Water + Oxidized thioredoxin  (cytoplasm)
   Genes: PMI39_RS09460 or (PMI39_RS00880 and PMI39_RS00885 and PMI39_RS00890) or PMI39_RS09455
   KEGG R02017; MetaNetX MNXR104060

47. guanylate kinase (GMPdATP), EC 2.7.4.8
   dATP + GMP <=> dADP + GDP  (cytoplasm)
   Genes: PMI39_RS10740 or PMI39_RS21485
   MetaNetX MNXR69139

48. Nucleoside-Diphosphate Kinase (ATP:dADP), EC 2.7.4.6
   ATP + dADP <=> ADP + dATP  (cytoplasm)
   Genes: PMI39_RS17265
   Rhea 27677; KEGG R01137; MetaNetX MNXR101940

49. ATP:AMP Phosphotransferase Ec:2.7.4.11
   ATP + dAMP(2-) <=> ADP + dADP  (cytoplasm)
   Genes: PMI39_RS06205
   MetaNetX MNXR68634

50. Ribonucleoside-Diphosphate Reductase (GDP), EC 1.17.4.1
   GDP + Reduced thioredoxin => dGDP + Water + Oxidized thioredoxin  (cytoplasm)
   Genes: PMI39_RS09460 or (PMI39_RS00885 and PMI39_RS00880 and PMI39_RS00890) or PMI39_RS09455
   KEGG R02019; MetaNetX MNXR104062

51. Ribonucleoside-Diphosphate Reductase (UDP), EC 1.17.4.1
   Reduced thioredoxin + UDP => dUDP + Water + Oxidized thioredoxin  (cytoplasm)
   Genes: PMI39_RS09460 or (PMI39_RS00885 and PMI39_RS00880 and PMI39_RS00890) or PMI39_RS09455
   KEGG R02018; MetaNetX MNXR104066

52. ribonucleoside-triphosphate reductase (ATP), EC 1.17.4.2
   ATP + Reduced thioredoxin => dATP + Water + Oxidized thioredoxin  (cytoplasm)
   Genes: PMI39_RS07165
   KEGG R02014; MetaNetX MNXR104070

53. ribonucleoside-triphosphate reductase (GTP), EC 1.17.4.2
   GTP + Reduced thioredoxin => dGTP + Water + Oxidized thioredoxin  (cytoplasm)
   Genes: PMI39_RS07165
   KEGG R02020; MetaNetX MNXR104073

54. Sulfate Adenylyltransferase, EC 2.7.7.4
   ATP + proton + sulfate => 5-adenylyl sulfate(2-) + Diphosphate  (cytoplasm)
   Genes: PMI39_RS07960 or PMI39_RS07955
   KEGG R00529; MetaNetX MNXR104240

55. Adenylyl-Sulfate Kinase, EC 2.7.1.25
   5-adenylyl sulfate(2-) + ATP => ADP + proton + Phosphoadenosine phosphosulfate  (cytoplasm)
   Genes: PMI39_RS07950
   Rhea 24155; KEGG R00509; MetaNetX MNXR95159

56. Thymidine Kinase (ATP:Thymidine), EC 2.7.1.145, 2.7.1.21
   ATP + Thymidine => ADP + dTMP + proton  (cytoplasm)
   Genes: PMI39_RS13220
   KEGG R01567; MetaNetX MNXR104885

57. Adenylosuccinate Synthase, EC 6.3.4.4
   L-aspartate + GTP + IMP => N6-(1,2-Dicarboxyethyl)-AMP + GDP + 2 proton + hydrogenphosphate  (cytoplasm)
   Genes: PMI39_RS05590
   Rhea 15756; KEGG R01135; MetaNetX MNXR95495

58. ITPcytidine 5-phosphotransferase, EC 2.7.4.14
   Cytidine + ITP(3-) => CMP + proton + IDP(3-)  (cytoplasm)
   Genes: PMI39_RS02530
   MetaNetX MNXR73711

59. Nucleoside-Diphosphate Kinase (ATP:IDP), EC 2.7.4.6
   ATP + IDP(3-) <=> ADP + ITP(3-)  (cytoplasm)
   Genes: PMI39_RS17265
   Rhea 30350; KEGG R00722; MetaNetX MNXR101941

60. Guanylate Kinase (GMP:ATP), EC 2.7.4.8
   ATP + GMP <=> ADP + GDP  (cytoplasm)
   Genes: PMI39_RS10740 or PMI39_RS21485
   Rhea 20783; KEGG R00332; MetaNetX MNXR100144

61. GMP Reductase, EC 1.7.1.7
   GMP + 2 proton + Nicotinamide adenine dinucleotide phosphate - reduced => IMP + Nicotinamide adenine dinucleotide phosphate + Ammonium  (cytoplasm)
   Genes: PMI39_RS18115
   Rhea 17188; KEGG R01134; MetaNetX MNXR100382

62. IMP Dehydrogenase, EC 1.1.1.205
   Water + IMP + Nicotinamide adenine dinucleotide => proton + Nicotinamide adenine dinucleotide - reduced + Xanthosine 5-phosphate  (cytoplasm)
   Genes: PMI39_RS17335
   Rhea 11711; KEGG R01130; MetaNetX MNXR100830

63. GMP Synthase, EC 6.3.5.2
   ATP + L-glutamine + Water + Xanthosine 5-phosphate => AMP + L-glutamate + GMP + 2 proton + Diphosphate  (cytoplasm)
   Genes: PMI39_RS03390 or PMI39_RS17340
   Rhea 11683; KEGG R01231; MetaNetX MNXR100384

64. 5-Nucleotidase (GMP), EC 3.1.3.5
   GMP + Water => Guanosine + hydrogenphosphate  (cytoplasm)
   Genes: PMI39_RS06185
   Rhea 27717; KEGG R01227; MetaNetX MNXR100381

65. Guanosine ribohydrolase, EC 3.2.2.1
   Guanosine + Water => Guanine + D-ribose  (cytoplasm)
   Genes: PMI39_RS15660
   MetaNetX MNXR69180

66. guanosine kinase, EC 2.7.1.73
   ATP + Guanosine => ADP + GMP + proton  (cytoplasm)
   Genes: PMI39_RS06195
   MetaNetX MNXR2817

67. 5-Nucleotidase (XMP), EC 3.1.3.5
   Water + Xanthosine 5-phosphate => hydrogenphosphate + xanthosine  (cytoplasm)
   Genes: PMI39_RS06185
   Rhea 28533; KEGG R02719; MetaNetX MNXR102029

68. Xanthosine hydrolase, EC 3.2.2.8
   Water + xanthosine => D-ribose + Xanthine  (cytoplasm)
   Genes: PMI39_RS15660
   MetaNetX MNXR70077